MapMan bin: Carbohydrate metabolism > nucleotide sugar biosynthesis > UDP-D-xylose biosynthesis > UDP-D-apiose / UPD-D-xylose synthetase
Species: Quercus lobata
Database: MapMan bin assignment (PLAZA 5.0)
Identifier: 3.13.5.2
Parent bin: Carbohydrate metabolism > nucleotide sugar biosynthesis > UDP-D-xylose biosynthesis

Genes assigned to this bin (1):
- LOC115980087 (UDP-D-apiose/UDP-D-xylose synthase 2)
